Glycine biosynthesis in Nocardioides zeae

Class: Amino-acid biosynthesis. Proteins placed by automatic annotation (unreviewed entries).

Sub-pathway: glycine from L-serine
Step 1 of 1: glycine hydroxymethyltransferase (EC 2.1.2.1). Genes: glyA (G3T38_02915, A0A6P0HFY2)
  (6R)-5,10-methylene-5,6,7,8-tetrahydrofolate + glycine + H2O = (6S)-5,6,7,8-tetrahydrofolate + L-serine [RHEA:15481]
